Benzoate degradation - Aquabacterium sp. J223
KEGG pathway aqj00362
Organism: Aquabacterium sp. J223 (Prokaryotes > Bacteria > Betaproteobacteria > Aquabacterium)
The steps and any description are KEGG's general ones. This genome's genes are matched to them by orthology.
Only part of this genome's gene assignments is listed here.
Class: Metabolism > Xenobiotics biodegradation and metabolism

Reactions
Cyclohexane-1-carboxylate => trans-4-Hydroxycyclohexanecarboxylate. Cyclohexane-1-carboxylate + 2 Reduced ferredoxin + Oxygen + 2 H+ <=> trans-4-Hydroxycyclohexanecarboxylate + 2 Oxidized ferredoxin + H2O (R13327, EC 1.14.15.40). Catalysed by ferredoxin, 2Fe-2S: fdx (LRS07_10690).
Benzoyl-CoA => 2,3-Epoxy-2,3-dihydrobenzoyl-CoA. Benzoyl-CoA + NADPH + H+ + Oxygen <=> 2,3-Epoxy-2,3-dihydrobenzoyl-CoA + NADP+ + H2O (R09555, EC 1.14.13.208). Catalysed by benzoyl-CoA 2,3-epoxidase subunit A: boxA (LRS07_13800).
